Biotin biosynthesis in Propionispira arboris

Class: Cofactor biosynthesis. Proteins placed by automatic annotation (unreviewed entries).

Sub-pathway: 7,8-diaminononanoate from 8-amino-7-oxononanoate (SAM route)
Step 1 of 1: adenosylmethionine--8-amino-7-oxononanoate transaminase (EC 2.6.1.62). Genes: bioA (SAMN05660742_11574, A0A1H7BHF2)
  (8S)-8-amino-7-oxononanoate + S-adenosyl-L-methionine = S-adenosyl-4-methylsulfanyl-2-oxobutanoate + (7R,8S)-7,8-diammoniononanoate [RHEA:16861]

Sub-pathway: biotin from 7,8-diaminononanoate
Step 1 of 2: dethiobiotin synthase (EC 6.3.3.3). Genes: bioD (SAMN05660742_11573, A0A1H7B899)
  (7R,8S)-7,8-diammoniononanoate + CO2 + ATP = (4R,5S)-dethiobiotin + ADP + phosphate + 3 H(+) [RHEA:15805]
  (7R,8S)-8-amino-7-(carboxyamino)nonanoate + ATP = (4R,5S)-dethiobiotin + ADP + phosphate + H(+) [RHEA:63684]
Step 2 of 2: biotin synthase (EC 2.8.1.6). Genes: bioB (SAMN05660742_109138, A0A1H6ZVS4)
  (4R,5S)-dethiobiotin + (sulfur carrier)-SH + 2 reduced [2Fe-2S]-[ferredoxin] + 2 S-adenosyl-L-methionine = (sulfur carrier)-H + biotin + 2 5'-deoxyadenosine + 2 L-methionine + 2 oxidized [2Fe-2S]-[ferredoxin] [RHEA:22060]

Not placed at a step:
Member: 8-amino-7-oxononanoate synthase (EC 2.3.1.47). Genes: SAMN05660742_10959 (A0A1H6ZCT5)
  6-carboxyhexanoyl-[ACP] + L-alanine + H(+) = (8S)-8-amino-7-oxononanoate + holo-[ACP] + CO2 [RHEA:42288]
